Citrate cycle (TCA cycle) in Enterobacter huaxiensis
Subsystem of 2494702.15 (emmamglass/ProbioticsAndWomensHealth), a genome-scale metabolic model of Enterobacter huaxiensis. It holds 12 reactions and 29 genes.
The model file names no subsystems; reactions are grouped by the subsystem or pathway that their identifiers have in BiGG, VMH, KEGG or MetaCyc, so a group may be only a fragment of its pathway.
Gene identifiers with a prefix, such as laz:A8A57_06510, appear to be sequence matches in KEGG and can belong to other species.

1. Complex_II, EC 1.3.5.1
   Succinate + Q <-> Fumarate + QH2  (cytosol)
   Genes: laz:A8A57_06510 or dti:Desti_3492 or ecan:CWI88_15845 or enc:ECL_00556 or caba:SBC2_75270 or echg:FY206_02520 or ecle:ECNIH2_02950 or ppan:ESD82_08030 or lhk:LHK_02418 or eau:DI57_04975 or eas:Entas_1200 or eas:Entas_0377 or eec:EcWSU1_01270 or lpd:AYR62_15150

2. Fumarate Hydratase, EC 4.2.1.2
   L-Malate <-> H2O + Fumarate  (cytosol)
   Genes: leh:C3F35_01430 or ecly:LI62_15565 or ccv:CCV52592_0433 or esh:C1N69_09975

3. Succinate Thiokinase, EC 6.2.1.5
   ATP + CoA + Succinate <-> Succinyl-CoA + ADP + Phosphate  (cytosol)
   Genes: enc:ECL_03003 or cpc:Cpar_1765 or eau:DI57_12310

4. 2-oxoacid dehydrogenase family protein, EC 2.3.1.61
   Dihydrolipoamide-E + Succinyl-CoA <-> S-Succinyldihydrolipoamide-E + CoA  (cytosol)
   Genes: enc:ECL_03005

5. 2-oxoglutarate dehydrogenase E1 component, putative / oxoglutarate decarboxylase, putative / alpha-ketoglutaric dehydrogenase, putative, EC 1.2.4.2
   3-Carboxy-1-hydroxypropyl-ThPP + Enzyme N6-(lipoyl)lysine <-> TPP + S-Succinyldihydrolipoamide-E  (cytosol)
   Genes: eas:Entas_1204

6. 2-Oxoglutarate Dehydrogenase E1 Component, Putative / Oxoglutarate Decarboxylase, Putative / Alpha-Ketoglutaric Dehydrogenase, Putative, EC 1.2.4.2
   2-Oxoglutarate + TPP + H+ -> 3-Carboxy-1-hydroxypropyl-ThPP + CO2  (cytosol)
   Genes: eas:Entas_1204

7. Malate Dehydrogenase (Nad), EC 1.1.1.299, 1.1.1.37
   NAD + L-Malate <-> NADH + Oxaloacetate + H+  (cytosol)
   Genes: ecle:ECNIH2_20985

8. Citrate Synthase, EC 2.3.3.1, 2.3.3.16, 2.3.3.3
   H2O + Acetyl-CoA + Oxaloacetate -> CoA + H+ + Citrate  (cytosol)
   Genes: ecan:CWI88_15870

9. Aconitate Hydratase, EC 4.2.1.3, 4.2.1.4
   Citrate <-> H2O + cis-Aconitate  (cytosol)
   Genes: hyf:DTO96_101282 or eclx:LI66_12195 or eau:DI57_14775

10. Aconitate Hydratase, Cytoplasmic, Putative / Citrate Hydro-Lyase/Aconitase, Putative, EC 4.2.1.3
   cis-Aconitate + H2O <-> Isocitrate  (cytosol)
   Genes: hyf:DTO96_101282 or eclx:LI66_12195 or eau:DI57_14775

11. Isocitrate:Nadp+ Oxidoreductase, EC 1.1.1.42
   NADP + Isocitrate <-> NADPH + H+ + Oxalosuccinate  (cytosol)
   Genes: ecle:ECNIH2_09415

12. IDH (ambiguous), EC 1.1.1.42, 4.1.1.-
   Oxalosuccinate + H+ -> CO2 + 2-Oxoglutarate  (cytosol)
   Genes: ecle:ECNIH2_09415